Lus10001664.g targets
Linum usitatissimum, PlantRegMap

Method: promoter scan with the factor's binding motif, no further support

Genes with the motif in their promoter (197):
Lus10000428.g, Lus10000432.g, Lus10000715.g, Lus10000817.g, Lus10001314.g, Lus10001656.g, Lus10001774.g, Lus10002025.g, Lus10002054.g, Lus10002889.g, Lus10003540.g, Lus10004404.g, Lus10004597.g, Lus10004695.g, Lus10004740.g, Lus10004745.g, Lus10005001.g, Lus10005008.g, Lus10005068.g, Lus10005135.g, Lus10005412.g, Lus10005511.g, Lus10006083.g, Lus10006105.g, Lus10006174.g,
Lus10006217.g, Lus10006229.g, Lus10006429.g, Lus10006778.g, Lus10006941.g, Lus10006977.g, Lus10007135.g, Lus10007491.g, Lus10007527.g, Lus10007545.g, Lus10007790.g, Lus10008262.g, Lus10009059.g, Lus10009089.g, Lus10009226.g, Lus10010171.g, Lus10010173.g, Lus10010460.g, Lus10010734.g, Lus10011165.g, Lus10011430.g, Lus10011497.g, Lus10011764.g, Lus10012101.g, Lus10012621.g,
Lus10013086.g, Lus10013176.g, Lus10013461.g, Lus10013462.g, Lus10014159.g, Lus10014215.g, Lus10014267.g, Lus10014419.g, Lus10014461.g, Lus10014523.g, Lus10014751.g, Lus10014954.g, Lus10014985.g, Lus10015122.g, Lus10015243.g, Lus10016233.g, Lus10016234.g, Lus10016677.g, Lus10016868.g, Lus10017060.g, Lus10017132.g, Lus10017376.g, Lus10017377.g, Lus10017429.g, Lus10017703.g,
Lus10017816.g, Lus10018382.g, Lus10018806.g, Lus10018975.g, Lus10019001.g, Lus10019027.g, Lus10019097.g, Lus10019578.g, Lus10019776.g, Lus10019994.g, Lus10020191.g, Lus10020271.g, Lus10020485.g, Lus10020553.g, Lus10020567.g, Lus10020764.g, Lus10020788.g, Lus10021398.g, Lus10021556.g, Lus10021776.g, Lus10021783.g, Lus10022173.g, Lus10022250.g, Lus10022296.g, Lus10022347.g,
Lus10022348.g, Lus10022420.g, Lus10022999.g, Lus10023359.g, Lus10023373.g, Lus10023469.g, Lus10023569.g, Lus10023694.g, Lus10023922.g, Lus10024220.g, Lus10024329.g, Lus10024524.g, Lus10024740.g, Lus10025150.g, Lus10025257.g, Lus10025532.g, Lus10025552.g, Lus10025756.g, Lus10025901.g, Lus10025915.g, Lus10025916.g, Lus10026578.g, Lus10026747.g, Lus10026764.g, Lus10026813.g,
Lus10027332.g, Lus10027435.g, Lus10027538.g, Lus10027949.g, Lus10028081.g, Lus10028180.g, Lus10028317.g, Lus10028887.g, Lus10029085.g, Lus10029205.g, Lus10029317.g, Lus10029911.g, Lus10030028.g, Lus10030175.g, Lus10030673.g, Lus10030742.g, Lus10030897.g, Lus10031111.g, Lus10031315.g, Lus10031345.g, Lus10031552.g, Lus10032164.g, Lus10032494.g, Lus10032600.g, Lus10033053.g,
Lus10033116.g, Lus10033464.g, Lus10033862.g, Lus10033912.g, Lus10033956.g, Lus10034393.g, Lus10034558.g, Lus10035232.g, Lus10035243.g, Lus10035259.g, Lus10035907.g, Lus10036046.g, Lus10036069.g, Lus10036243.g, Lus10036258.g, Lus10036429.g, Lus10036994.g, Lus10037959.g, Lus10037999.g, Lus10038223.g, Lus10038383.g, Lus10038995.g, Lus10039188.g, Lus10039400.g, Lus10039622.g,
Lus10039852.g, Lus10040174.g, Lus10040284.g, Lus10040350.g, Lus10040454.g, Lus10040643.g, Lus10040928.g, Lus10040969.g, Lus10040970.g, Lus10041018.g, Lus10041020.g, Lus10041045.g, Lus10041290.g, Lus10041573.g, Lus10041765.g, Lus10041797.g, Lus10042102.g, Lus10042330.g, Lus10042358.g, Lus10042360.g, Lus10042843.g, Lus10043191.g
